Organism: Thyridium curvatum. Proteins placed by automatic annotation (unreviewed entries).

Sub-pathway: D-glyceraldehyde 3-phosphate and acetaldehyde from 2-deoxy-alpha-D-ribose 1-phosphate
Step 2 of 2: deoxyribose-phosphate aldolase (EC 4.1.2.4). Genes: E0L32_010846 (A0A507AF94)
  2-deoxy-D-ribose 5-phosphate = D-glyceraldehyde 3-phosphate + acetaldehyde [RHEA:12821]

Pathway: 2-deoxy-D-ribose 1-phosphate degradation (carbohydrate degradation) in Thyridium curvatum.
